Lipopolysaccharide Biosynthesis / Recycling in Candidatus Blochmanniella pennsylvanica str. BPEN
Subsystem of KBase model GCF_000011745.1, a genome-scale metabolic model of Candidatus Blochmanniella pennsylvanica str. BPEN. It holds 10 reactions.
The model file names no subsystems; reactions are grouped by the subsystem or pathway that their identifiers have in BiGG, VMH, KEGG or MetaCyc, so a group may be only a fragment of its pathway.

1. LPS heptose kinase I (LPS core synthesis)
   ATP + heptosyl-heptosyl-kdo2-lipidA -> ADP + 4 H+ + phospho-heptosyl-heptosyl-kdo2-lipidA  (cytosol)

2. heptosyltransferase III (LPS core synthesis)
   ADP-L-glycero-D-manno-heptose + phospho-heptosyl-heptosyl-kdo2-lipidA -> ADP + heptosyl-phospho-heptosyl-heptosyl-kdo2-lipidA  (cytosol)

3. LPS heptose kinase II (LPS core synthesis)
   ATP + heptosyl-phospho-heptosyl-heptosyl-kdo2-lipidA -> ADP + H+ + phospho-heptosyl-phospho-heptosyl-heptosyl-kdo2-lipidA  (cytosol)

4. 3-deoxy-D-manno-octulosonic acid transferase III (LPS core biosynthesis)
   CMP-KDO + phospho-heptosyl-phospho-heptosyl-heptosyl-kdo2-lipidA -> CMP + H+ + kdo-phospho-heptosyl-phospho-heptosyl-heptosyl-kdo2-lipidA  (cytosol)

5. rhamnosyltransferase I (LPS core biosynthesis)
   4 H+ + dTDP-rhamnose + kdo-phospho-heptosyl-phospho-heptosyl-heptosyl-kdo2-lipidA -> dTDP + inner core oligosaccharide lipid A  (cytosol)

6. glucosyltransferase I (LPS core synthesis)
   UDP-glucose + inner core oligosaccharide lipid A -> UDP + 4 H+ + glucosyl-inner core oligosaccharide lipid A  (cytosol)

7. galactosyltransferase I (LPS core synthesis)
   UDP-glucose + glucosyl-inner core oligosaccharide lipid A -> UDP + galactosyl-glucosyl-inner core oligosaccharide lipid A  (cytosol)

8. glucosyltransferase II (LPS core synthesis)
   UDP-glucose + galactosyl-glucosyl-inner core oligosaccharide lipid A -> UDP + glucosyl-galactosyl-glucosyl-inner core oligosaccharide lipid A  (cytosol)

9. glucosyltransferase III (LPS core synthesis)
   UDP-glucose + glucosyl-galactosyl-glucosyl-inner core oligosaccharide lipid A -> UDP + glucosyl-glucosyl-galactosyl-glucosyl-inner core oligosaccharide lipid A  (cytosol)

10. heptosyltransferase IV (LPS core synthesis)
   ADP-L-glycero-D-manno-heptose + glucosyl-glucosyl-galactosyl-glucosyl-inner core oligosaccharide lipid A -> ADP + core oligosaccharide lipid A  (cytosol)